Carbapenem biosynthesis - Hyphomonas neptunium
KEGG pathway hne00332
Organism: Hyphomonas neptunium (Prokaryotes > Bacteria > Alphaproteobacteria > Hyphomonas)
The steps and any description are KEGG's general ones. This genome's genes are matched to them by orthology.
Class: Metabolism > Biosynthesis of other secondary metabolites

Reactions
L-Glutamate => L-Glutamyl 5-phosphate. ATP + L-Glutamate <=> ADP + L-Glutamyl 5-phosphate (R00239, EC 2.7.2.11). Catalysed by glutamate 5-kinase: proB (HNE_2567).
L-Glutamyl 5-phosphate => L-Glutamate 5-semialdehyde. L-Glutamate 5-semialdehyde + Orthophosphate + NADP+ <=> L-Glutamyl 5-phosphate + NADPH + H+ (R03313, EC 1.2.1.41). Catalysed by glutamate-5-semialdehyde dehydrogenase: proA (HNE_3429).
